Organism: Stackebrandtia endophytica. Proteins placed by automatic annotation (unreviewed entries).

Sub-pathway: 4-amino-2-methyl-5-diphosphomethylpyrimidine from 5-amino-1-(5-phospho-D-ribosyl)imidazole
Step 2 of 3: hydroxymethylpyrimidine kinase (EC 2.7.1.49); phosphooxymethylpyrimidine kinase (EC 2.7.4.7). Genes: FB566_3808 (A0A543B0A4)
  4-amino-5-hydroxymethyl-2-methylpyrimidine + ATP = 4-amino-2-methyl-5-(phosphooxymethyl)pyrimidine + ADP + H(+) [RHEA:23096]
  4-amino-2-methyl-5-(phosphooxymethyl)pyrimidine + ATP = 4-amino-2-methyl-5-(diphosphooxymethyl)pyrimidine + ADP [RHEA:19893]

Sub-pathway: thiamine phosphate from 4-amino-2-methyl-5-diphosphomethylpyrimidine and 4-methyl-5-(2-phosphoethyl)-thiazole
Step 1 of 1: thiamine phosphate synthase (EC 2.5.1.3). Genes: thiE (FB566_3804, A0A543B058)
  2-[(2R,5Z)-2-carboxy-4-methylthiazol-5(2H)-ylidene]ethyl phosphate + 4-amino-2-methyl-5-(diphosphooxymethyl)pyrimidine + 2 H(+) = thiamine phosphate + CO2 + diphosphate [RHEA:47844]
  4-methyl-5-(2-phosphooxyethyl)-thiazole + 4-amino-2-methyl-5-(diphosphooxymethyl)pyrimidine + H(+) = thiamine phosphate + diphosphate [RHEA:22328]
  2-(2-carboxy-4-methylthiazol-5-yl)ethyl phosphate + 4-amino-2-methyl-5-(diphosphooxymethyl)pyrimidine + 2 H(+) = thiamine phosphate + CO2 + diphosphate [RHEA:47848]

Sub-pathway: thiamine diphosphate from thiamine phosphate
Step 1 of 1: thiamine-phosphate kinase (EC 2.7.4.16). Genes: thiL (FB566_4256, A0A543B1E9)
  thiamine phosphate + ATP = thiamine diphosphate + ADP [RHEA:15913]

Not placed at a step:
Member: glycine oxidase (EC 1.4.3.19). Genes: FB566_3805 (A0A543B064)
  glycine + O2 + H2O = glyoxylate + H2O2 + NH4(+) [RHEA:11532]
Member: phosphomethylpyrimidine synthase (EC 4.1.99.17). Genes: thiC (FB566_3809, A0A543B059)
  5-amino-1-(5-phospho-beta-D-ribosyl)imidazole + S-adenosyl-L-methionine = 4-amino-2-methyl-5-(phosphooxymethyl)pyrimidine + CO + 5'-deoxyadenosine + formate + L-methionine + 3 H(+) [RHEA:24840]
Member: thiazole synthase (EC 2.8.1.10). Genes: thiG (FB566_3807, A0A543B057)
  [ThiS sulfur-carrier protein]-C-terminal-Gly-aminoethanethioate + 2-iminoacetate + 1-deoxy-D-xylulose 5-phosphate = [ThiS sulfur-carrier protein]-C-terminal Gly-Gly + 2-[(2R,5Z)-2-carboxy-4-methylthiazol-5(2H)-ylidene]ethyl phosphate + 2 H2O + H(+) [RHEA:26297]

Pathway: thiamine diphosphate biosynthesis (cofactor biosynthesis) in Stackebrandtia endophytica.
